Chloroalkane and chloroalkene degradation - Neobacillus cucumis
KEGG pathway ncm00625
Organism: Neobacillus cucumis (Prokaryotes > Bacteria > Bacilli > Neobacillus)
Projected from a reference pathway through KEGG orthologs, so not all of it need apply to this organism.
Only part of this genome's gene assignments is listed here.
Class: Metabolism > Xenobiotics biodegradation and metabolism

Reactions
Chloroacetaldehyde => Chloroacetic acid. Chloroacetaldehyde + NAD+ + H2O <=> Chloroacetic acid + NADH + H+ (R05286, EC 1.2.1.3). Catalysed by aldehyde dehydrogenase (NAD+): QNK12_02690, QNK12_10450, QNK12_10825, QNK12_17225, QNK12_25920.
Chloroacetic acid => Glycolate. Chloroacetic acid + H2O <=> Glycolate + Hydrochloric acid (R05287, EC 3.8.1.2). Catalysed by 2-haloacid dehalogenase: QNK12_12800.
trans-3-Chloro-2-propene-1-ol => trans-3-Chloroallyl aldehyde. trans-3-Chloro-2-propene-1-ol + NAD+ <=> trans-3-Chloroallyl aldehyde + NADH + H+ (R05233, EC 1.1.1.1). Catalysed by S-(hydroxymethyl)glutathione dehydrogenase / alcohol dehydrogenase: QNK12_18285; acetaldehyde dehydrogenase / alcohol dehydrogenase: adhE (QNK12_09515); alcohol dehydrogenase: QNK12_29520.
trans-3-Chloroallyl aldehyde => trans-3-Chloroacrylic acid. trans-3-Chloroallyl aldehyde + H2O <=> trans-3-Chloroacrylic acid + 2 H+ (R05237, EC 1.2.1.3). Catalysed by aldehyde dehydrogenase (NAD+): QNK12_02690, QNK12_10450, QNK12_10825, QNK12_17225, QNK12_25920.
cis-3-Chloro-2-propene-1-ol => cis-3-Chloroallyl aldehyde. cis-3-Chloro-2-propene-1-ol + NAD+ <=> cis-3-Chloroallyl aldehyde + NADH + H+ (R05234, EC 1.1.1.1). Catalysed by S-(hydroxymethyl)glutathione dehydrogenase / alcohol dehydrogenase: QNK12_18285; acetaldehyde dehydrogenase / alcohol dehydrogenase: adhE; alcohol dehydrogenase: QNK12_29520.
cis-3-Chloroallyl aldehyde => cis-3-Chloroacrylic acid. cis-3-Chloroallyl aldehyde + H2O <=> cis-3-Chloroacrylic acid + 2 H+ (R05238, EC 1.2.1.3). Catalysed by aldehyde dehydrogenase (NAD+): QNK12_02690, QNK12_10450, QNK12_10825, QNK12_17225, QNK12_25920.
